Pathway: Base excision repair - Trichlorobacter ammonificans
KEGG pathway tamm03410
Organism: Trichlorobacter ammonificans (Prokaryotes > Bacteria > Thermodesulfobacteriota > Trichlorobacter)
Projected from a reference pathway through KEGG orthologs, so not all of it need apply to this organism.
Class: Genetic Information Processing > Replication and repair

[Genes]
* GEAMG1_0551: DNA-(Apurinic or apyrimidinic site) lyase [K10773; EC 3.2.2.-, 4.2.99.18]
* GEAMG1_0538: A/G-specific adenine glycosylase [K03575; EC 3.2.2.31]
* GEAMG1_1791: DNA-(apurinic or apyrimidinic site) lyase MutM [K10563; EC 3.2.2.23, 4.2.99.18]
* tag (GEAMG1_2684): 3-methyl-adenine DNA glycosylase I, constitutive [K01246; EC 3.2.2.20]
* GEAMG1_0128: Type-4 uracil-DNA glycosylase [K21929; EC 3.2.2.27]
* nfo (GEAMG1_0497): putative endonuclease 4 [K01151; EC 3.1.21.2]
* polA (GEAMG1_1984): DNA polymerase I [K02335; EC 2.7.7.7]
* GEAMG1_1827: Single-stranded-DNA-specific exonuclease recJ [K07462; EC 3.1.-.-]
* ligA (GEAMG1_2528): DNA ligase [K01972; EC 6.5.1.2]
